Organism: Pseudoflavonifractor capillosus ATCC 29799
Category: Metabolite Pathway / Metabolic
Propagated by homology from SMP0000815

## Reactions among these elements
1. L-Glutamic γ-semialdehyde <=> 1-Pyrroline-5-carboxylic acid
2. 1-Pyrroline-5-carboxylic acid + Hydrogen Ion + NADPH => NADP + L-Proline; catalyst: pyrroline-5-carboxylate reductase, Pyrroline-5-carboxylate reductase

## Compounds and other labels in the diagram
1-Pyrroline-5-carboxylic acid; ABC Transporter; L-Glutamic acid; L-Glutamic acid 5-phosphate; L-Glutamic γ-semialdehyde; L-Proline; NAD; NADH; NADP; NADPH; Protein; Ubiquinol-1; Ubiquinone-1

## Summary
The creation of L-proline in E. coli starts with L-glutamic acid being phosphorylated through an ATP driven glutamate 5-kinase resulting in a L-glutamic acid 5-phosphate. This compound is then reduced through an NADPH driven gamma glutamyl phosphate reductase resulting in the release of a phosphate, an NADP and a L-glutamic gamma-semialdehyde. L-glutamic gamma-semialdehyde is dehydrated spontaneously, resulting in a release of water,hydrogen ion and 1-Pyrroline-5-carboxylic acid. The latter compound is reduced by an NADPH driven pyrroline-5-carboxylate reductase which is then reduced to L-proline. L-proline works as a repressor of the pyrroline-5-carboxylate reductase enzyme and glutamate 5-kinase. Three genetic loci, proA, proB and proC control the biosynthesis of L-proline in E. coli.The pathway begins with a reaction that is catalyzed by γ-glutamyl kinase, which is encoded by proB. Next, NADPH-dependent reduction of γ-glutamyl phosphate to glutamate-5-semialdehyde, occurs through catalyzation by glutamate-5-semialdehyde dehydrogenase, encoded by proA. Following this, both enzymes join together in a multimeric bi-functional enzyme complex called γ-glutamyl kinase-GP-reductase multienzyme complex. This formation is thought to protect the highly labile glutamyl phosphate from the antagonistic nucleophilic and aqueous environment found in the cell. Finally, NADPH-dependent pyrroline-5-carboxylate reductase encoded by proC catalyzes the reduction of pyrroline 5-carboxylate into L-proline. Proline is metabolized in E. coli by returning to the form of L-glutamate, which is then degraded to α-ketoglutarate,which serves as an intermediary of the TCA cycle. Interestingly enough, L-glutamate, the obligate intermediate of the proline degradation pathway, is not able to serve as an outright source of carbon and energy for E. coli, because the rate at which glutamate transport supplies exogenous glutamate is not adequate. The process by which proline is turned into L-glutamate starts with L-proline interacting with ubiquinone through a bifunctional protein putA resulting in an ubiquinol, a hydrogen ion and a 1-pyrroline-5-carboxylic acid. The latter compound is then hydrated spontaneously resulting in a L-glutamic gamma-semialdehyde. This compound is then processed by interacting with water through an NAD driven bifunctional protein putA resulting in a hydrogen ion, NADH and L-glutamic acid.

Pathway: Proline Metabolism (SMP0386049)